Organism: Chenopodium quinoa
Source: MapMan bin assignment (PLAZA 5.0)

Genes assigned to this bin (4):
AUR62041079, LOC110728103, LOC110727223, LOC110731857

MapMan bin: RNA biosynthesis > transcriptional regulation > B3  transcription factor superfamily > transcription factor (LAV-ABI3)
Identifier: 15.5.5.5
Parent bin: RNA biosynthesis > transcriptional regulation > B3  transcription factor superfamily
